# Protein homeostasis > protein storage > seed storage protein activities > 2S albumin seed storage protein (SESA)

Organism: Glycine max
Source: MapMan bin assignment (MapMan store resource 533)

Genes assigned to this bin (3):
- LOC102664846 (stamen-specific protein FIL1)
- LOC100776288 (protein 108)
- LOC547892 (napin-type 2S albumin 1 precursor)

Identifier: 19.5.1.1
Parent bin: Protein homeostasis > protein storage > seed storage protein activities
